Organism: Homo sapiens
Modification: phosphorylation
Evidence: text mining, prediction, high-throughput screens or automatic expansion of pathway diagrams; not curated as such by hand; the effect may be indirect

Proteins and sites reported downstream:
BCL2: Ser70 [REACH; PMID 29433359]

Upstream protein: PLG
Protein name: Plasminogen